L-methionine biosynthesis via salvage pathway in Tenacibaculum adriaticum

Class: Amino-acid biosynthesis. Proteins placed by automatic annotation (unreviewed entries).

Other members. Genes: C7447_103456 (A0A5S5DRA8)
